# RNA biosynthesis > transcriptional regulation > transcription factor (TUB)

Organism: Olea europaea
Source: MapMan bin assignment (PLAZA 5.0)

Genes assigned to this bin (30):
Oeu036708.3 Oeu012733.1 Oeu026631.1 Oeu050667.1 Oeu016306.2 Oeu028671.1 Oeu034097.1 Oeu050879.1 Oeu031028.1 Oeu023309.1 Oeu026064.1 Oeu047473.4 Oeu047913.1 Oeu029830.1 Oeu055359.1 Oeu011945.3 Oeu026202.1 Oeu050881.1 Oeu061359.1 Oeu029275.1 Oeu000651.1 Oeu000201.1 Oeu032650.1 Oeu012595.1 Oeu025085.4
Oeu034818.2 Oeu010969.1 Oeu044795.1 Oeu062884.1 Oeu019816.1

Identifier: 15.5.21
Parent bin: RNA biosynthesis > transcriptional regulation
